MapMan bin: Carbohydrate metabolism > gluconeogenesis > pyruvate orthophosphate dikinase activity
Species: Asparagus officinalis
Database: MapMan bin assignment (PLAZA 5.0)
Identifier: 3.10.2
Parent bin: Carbohydrate metabolism > gluconeogenesis
Child terms with annotated genes: Carbohydrate metabolism > gluconeogenesis > pyruvate orthophosphate dikinase activity > pyruvate orthophosphate dikinase (1); Carbohydrate metabolism > gluconeogenesis > pyruvate orthophosphate dikinase activity > regulatory pyruvate orthophosphate dikinase kinase (1)

Carbohydrate metabolism > gluconeogenesis > pyruvate orthophosphate dikinase activity > pyruvate orthophosphate dikinase (1):
- evm.TU.AsparagusV1_07.921.V1.1

Carbohydrate metabolism > gluconeogenesis > pyruvate orthophosphate dikinase activity > regulatory pyruvate orthophosphate dikinase kinase (1):
evm.TU.AsparagusV1_03.963.V1.1
